Pathway: Toluene degradation - Propioniciclava coleopterorum
KEGG pathway prv00623
Organism: Propioniciclava coleopterorum (Prokaryotes > Bacteria > Actinomycetota > Propioniciclava)
Derived from the reference map by orthology, which does not show that the pathway is active here.
Only part of this genome's gene assignments is listed here.
Class: Metabolism > Xenobiotics biodegradation and metabolism

Reactions
  3-Methyl-cis,cis-hexadienedioate => 4-Methylmuconolactone. 4-Methylmuconolactone <=> 3-Methyl-cis,cis-hexadienedioate (R05300, EC 5.5.1.1). Catalysed by muconate cycloisomerase: G7070_17325.
  3-Methyl-cis,cis-hexadienedioate <=> 3-Methylmuconolactone (R09229, EC 5.5.1.1). Catalysed by muconate cycloisomerase: G7070_17325.
